EMBL GEMs Bartonella australis Aust NH1: Valine, leucine, and isoleucine metabolism
Organism: Bartonella australis Aust NH1
11 reactions and 4 genes.
The model file names no subsystems; reactions are grouped by the subsystem or pathway that their identifiers have in BiGG, VMH, KEGG or MetaCyc, so a group may be only a fragment of its pathway.

1. Acetolactate synthase (ACLS), EC 2.2.1.6
   H+ + 2 Pyruvate => (S)-2-Acetolactate + CO2  (cytosol)

2. Ketol-acid reductoisomerase (2,3-dihydroxy-3-methylbutanoate) (KARA1), EC 1.1.1.86
   (R)-2,3-Dihydroxy-3-methylbutanoate + Nicotinamide adenine dinucleotide phosphate <=> (S)-2-Acetolactate + H+ + Nicotinamide adenine dinucleotide phosphate - reduced  (cytosol)
   Genes: WP_015398194.1

3. Dihydroxy-acid dehydratase (2,3-dihydroxy-3-methylbutanoate) (DHAD1), EC 4.2.1.9
   (R)-2,3-Dihydroxy-3-methylbutanoate => 3-Methyl-2-oxobutanoate + H2O  (cytosol)
   Genes: WP_015397504.1

4. Valine transaminase (VALTA), EC 2.6.1.6
   2-Oxoglutarate + L-Valine <=> 3-Methyl-2-oxobutanoate + L-Glutamate  (cytosol)
   Genes: WP_015398124.1

5. Isoleucine transaminase (ILETA), EC 2.6.1.42
   2-Oxoglutarate + L-Isoleucine <=> (S)-3-Methyl-2-oxopentanoate + L-Glutamate  (cytosol)
   Genes: WP_015398124.1

6. Leucine transaminase (LEUTA), EC 2.6.1.67
   2-Oxoglutarate + L-Leucine <=> 4-Methyl-2-oxopentanoate + L-Glutamate  (cytosol)
   Genes: WP_015398124.1

7. L leucine dehydrogenase (LLEUDr), EC 1.4.1.9
   H2O + L-Leucine + Nicotinamide adenine dinucleotide <=> 4-Methyl-2-oxopentanoate + H+ + Nicotinamide adenine dinucleotide - reduced + Ammonium  (cytosol)

8. L-threonine deaminase (THRD_L), EC 4.3.1.19
   L-Threonine => 2-Oxobutanoate + Ammonium  (cytosol)
   Genes: WP_015398186.1

9. 2-aceto-2-hydroxybutanoate synthase (ACHBS), EC 2.2.1.6
   2-Oxobutanoate + H+ + Pyruvate => (S)-2-Aceto-2-hydroxybutanoate + CO2  (cytosol)

10. Ketol-acid reductoisomerase (2-Acetolactate) (KARA2), EC 1.1.1.86
   (S)-2-Aceto-2-hydroxybutanoate + H+ + Nicotinamide adenine dinucleotide phosphate - reduced <=> (R)-2,3-Dihydroxy-3-methylpentanoate + Nicotinamide adenine dinucleotide phosphate  (cytosol)
   Genes: WP_015398194.1

11. Dihydroxy-acid dehydratase (2,3-dihydroxy-3-methylpentanoate) (DHAD2), EC 4.2.1.9
   (R)-2,3-Dihydroxy-3-methylpentanoate => (S)-3-Methyl-2-oxopentanoate + H2O  (cytosol)
   Genes: WP_015397504.1